A KEGG organism pathway
Organism: Priestia flexa (Prokaryotes > Bacteria > Bacilli > Priestia)
Genes are placed on KEGG's reference pathway by orthology. The organism may not use every step.

[Reaction sequence 1]
1. Uracil <=> 5,6-Dihydrouracil. 5,6-Dihydrouracil + NAD+ <=> Uracil + NADH + H+ (R00977, EC 1.3.1.1). Catalysed by dihydropyrimidine dehydrogenase (NAD+) subunit PreT: BC359_05625; dihydropyrimidine dehydrogenase (NAD+) subunit PreA: BC359_05630.
2. 5,6-Dihydrouracil <=> 3-Ureidopropionate. 5,6-Dihydrouracil + H2O <=> 3-Ureidopropionate (R02269, EC 3.5.2.2). Catalysed by dihydropyrimidinase: BC359_05635.
3. 3-Ureidopropionate => beta-Alanine. 3-Ureidopropionate + H2O <=> beta-Alanine + CO2 + Ammonia (R00905, EC 3.5.1.6). Catalysed by beta-ureidopropionase / N-carbamoyl-L-amino-acid hydrolase: BC359_11985.
4. New starting compound: Thymine <=> (R)-5,6-Dihydrothymine. (R)-5,6-Dihydrothymine + NAD+ <=> Thymine + NADH + H+ (R11026, EC 1.3.1.1). Catalysed by dihydropyrimidine dehydrogenase (NAD+) subunit PreT: BC359_05625; dihydropyrimidine dehydrogenase (NAD+) subunit PreA: BC359_05630.
5. (R)-5,6-Dihydrothymine <=> (R)-3-Ureidoisobutyrate. (R)-5,6-Dihydrothymine + H2O <=> (R)-3-Ureidoisobutyrate (R03055, EC 3.5.2.2). Catalysed by dihydropyrimidinase: BC359_05635.
6. (R)-3-Ureidoisobutyrate => (R)-3-Amino-2-methylpropanoate. (R)-3-Ureidoisobutyrate + H2O <=> (R)-3-Amino-2-methylpropanoate + CO2 + Ammonia (R04666, EC 3.5.1.6). Catalysed by beta-ureidopropionase / N-carbamoyl-L-amino-acid hydrolase: BC359_11985.

[Reaction sequence 2]
1. UMP <=> UDP. ATP + UMP <=> ADP + UDP (R00158, EC 2.7.4.22). Catalysed by uridylate kinase: BC359_06940.
2. UDP <=> UTP. ATP + UDP <=> ADP + UTP (R00156, EC 2.7.4.6). Catalysed by nucleoside-diphosphate kinase: BC359_06100.
3. UTP => CTP. ATP + UTP + Ammonia <=> ADP + Orthophosphate + CTP (R00571, EC 6.3.4.2). Catalysed by CTP synthase: BC359_01820. Alternatively: ATP + UTP + L-Glutamine + H2O <=> ADP + Orthophosphate + CTP + L-Glutamate (R00573, EC 6.3.4.2). Catalysed by CTP synthase: BC359_01820.
4. CTP <=> CDP. ATP + CDP <=> ADP + CTP (R00570, EC 2.7.4.6). Catalysed by nucleoside-diphosphate kinase: BC359_06100.

[Reaction sequence 3]
1. ADP => dADP. dADP + Thioredoxin disulfide + H2O <=> Thioredoxin + ADP (R02017, EC 1.17.4.1). Catalysed by ribonucleoside-diphosphate reductase alpha chain: BC359_05335, BC359_03310; ribonucleoside-diphosphate reductase beta chain: BC359_03315.
2. dADP => dATP. ATP + dADP <=> ADP + dATP (R01137, EC 2.7.4.6). Catalysed by nucleoside-diphosphate kinase: BC359_06100.
3. New starting compound: GDP => dGDP. dGDP + Thioredoxin disulfide + H2O <=> GDP + Thioredoxin (R02019, EC 1.17.4.1). Catalysed by ribonucleoside-diphosphate reductase alpha chain: BC359_05335, BC359_03310; ribonucleoside-diphosphate reductase beta chain: BC359_03315.
4. dGDP => dGTP. ATP + dGDP <=> ADP + dGTP (R01857, EC 2.7.4.6). Catalysed by nucleoside-diphosphate kinase: BC359_06100.
5. New starting compound: CDP => dCDP. dCDP + Thioredoxin disulfide + H2O <=> Thioredoxin + CDP (R02024, EC 1.17.4.1). Catalysed by ribonucleoside-diphosphate reductase alpha chain: BC359_05335, BC359_03310; ribonucleoside-diphosphate reductase beta chain: BC359_03315.
6. dCDP <=> dCTP. ATP + dCDP <=> ADP + dCTP (R02326, EC 2.7.4.6). Catalysed by nucleoside-diphosphate kinase: BC359_06100.
7. New starting compound: UDP => dUDP. dUDP + Thioredoxin disulfide + H2O <=> Thioredoxin + UDP (R02018, EC 1.17.4.1). Catalysed by ribonucleoside-diphosphate reductase alpha chain: BC359_05335, BC359_03310; ribonucleoside-diphosphate reductase beta chain: BC359_03315.
8. dUDP <=> dUTP. ATP + dUDP <=> ADP + dUTP (R02331, EC 2.7.4.6). Catalysed by nucleoside-diphosphate kinase: BC359_06100.

[Reaction sequence 4]
1. L-Glutamine => Carbamoyl phosphate. 2 ATP + L-Glutamine + HCO3- + H2O <=> 2 ADP + Orthophosphate + L-Glutamate + Carbamoyl phosphate (R00575, EC 6.3.5.5). Catalysed by carbamoyl-phosphate synthase large subunit: BC359_06470, BC359_16935; carbamoyl-phosphate synthase small subunit: BC359_06465, BC359_16940.
2. Carbamoyl phosphate => N-Carbamoyl-L-aspartate. Carbamoyl phosphate + L-Aspartate <=> Orthophosphate + N-Carbamoyl-L-aspartate (R01397, EC 2.1.3.2). Catalysed by aspartate carbamoyltransferase catalytic subunit: BC359_06455.
3. N-Carbamoyl-L-aspartate <=> (S)-Dihydroorotate. (S)-Dihydroorotate + H2O <=> N-Carbamoyl-L-aspartate (R01993, EC 3.5.2.3). Catalysed by dihydroorotase: BC359_06460.
4. (S)-Dihydroorotate <=> Orotate. (S)-Dihydroorotate + NAD+ <=> Orotate + H+ + NADH (R01869, EC 1.3.1.14). Catalysed by dihydroorotate dehydrogenase electron transfer subunit: BC359_06475; dihydroorotate dehydrogenase (NAD+) catalytic subunit: BC359_06480.
5. Orotate + 5-Phospho-alpha-D-ribose 1-diphosphate <=> Orotidine 5'-phosphate. Orotidine 5'-phosphate + Diphosphate <=> Orotate + 5-Phospho-alpha-D-ribose 1-diphosphate (R01870, EC 2.4.2.10). Catalysed by orotate phosphoribosyltransferase: BC359_06490.
6. Orotidine 5'-phosphate => UMP. Orotidine 5'-phosphate <=> UMP + CO2 (R00965, EC 4.1.1.23). Catalysed by orotidine-5'-phosphate decarboxylase: BC359_06485.

[Reaction sequence 5 (genes listed for only part of it)]
1. UDP => dUDP. Reaction R02018 (BC359_05335, BC359_03310, BC359_03315), as in step 7 of reaction sequence 3.
2. dUDP <=> dUTP. Reaction R02331 (BC359_06100), as in step 8 of reaction sequence 3.
3. dUTP => dUMP. Reaction R02100. No gene is listed for this step.
4. dUMP => dTMP. dUMP + 5,10-Methylenetetrahydrofolate <=> Dihydrofolate + dTMP (R02101, EC 2.1.1.45). Catalysed by thymidylate synthase: BC359_07765.
5. dTMP => dTDP. ATP + dTMP <=> ADP + dTDP (R02094, EC 2.7.4.9). Catalysed by dTMP kinase: BC359_00745.
6. dTDP <=> dTTP. ATP + dTDP <=> ADP + dTTP (R02093, EC 2.7.4.6). Catalysed by nucleoside-diphosphate kinase: BC359_06100.

[Further reactions]
  Uracil => UMP. UMP + Diphosphate <=> Uracil + 5-Phospho-alpha-D-ribose 1-diphosphate (R00966, EC 2.4.2.9). Catalysed by uracil phosphoribosyltransferase: BC359_01920; pyrimidine operon attenuation protein / uracil phosphoribosyltransferase: BC359_06445.
  UMP => Uridine. UMP + H2O <=> Uridine + Orthophosphate (R00963, EC 3.1.3.5). Catalysed by 5'-nucleotidase: BC359_15035; 2',3'-cyclic-nucleotide 2'-phosphodiesterase / 3'-nucleotidase / 5'-nucleotidase: BC359_12035.
  Uridine => UMP. ATP + Uridine <=> ADP + UMP (R00964, EC 2.7.1.48). Catalysed by uridine kinase: BC359_04705, BC359_20530.
  Uridine => UMP. UTP + Uridine <=> UDP + UMP (R00967). Catalysed by uridine kinase: BC359_04705, BC359_20530.
  Uridine => UMP. GTP + Uridine <=> GDP + UMP (R00968, EC 2.7.1.48). Catalysed by uridine kinase: BC359_04705, BC359_20530.
  Uridine => UMP. ITP + Uridine <=> IDP + UMP (R00970). Catalysed by uridine kinase: BC359_04705, BC359_20530.
  Uridine => UMP. dGTP + Uridine <=> dGDP + UMP (R01880). Catalysed by uridine kinase: BC359_04705, BC359_20530.
  Uridine => UMP. dTTP + Uridine <=> dTDP + UMP (R02097). Catalysed by uridine kinase: BC359_04705, BC359_20530.
  Uridine => UMP. dCTP + Uridine <=> dCDP + UMP (R02327). Catalysed by uridine kinase: BC359_04705, BC359_20530.
  Uridine => UMP. dUTP + Uridine <=> dUDP + UMP (R02332). Catalysed by uridine kinase: BC359_04705, BC359_20530.
  dUMP => dUDP. ATP + dUMP <=> ADP + dUDP (R02098, EC 2.7.4.9). Catalysed by dTMP kinase: BC359_00745.
  dUMP => Deoxyuridine. dUMP + H2O <=> Deoxyuridine + Orthophosphate (R02102, EC 3.1.3.5). Catalysed by 5'-nucleotidase: BC359_15035; 2',3'-cyclic-nucleotide 2'-phosphodiesterase / 3'-nucleotidase / 5'-nucleotidase: BC359_12035.
  Deoxyuridine => dUMP. ATP + Deoxyuridine <=> ADP + dUMP (R02099, EC 2.7.1.21). Catalysed by thymidine kinase: BC359_01860.
  dTMP => Thymidine. dTMP + H2O <=> Thymidine + Orthophosphate (R01569, EC 3.1.3.5). Catalysed by 5'-nucleotidase: BC359_15035; 2',3'-cyclic-nucleotide 2'-phosphodiesterase / 3'-nucleotidase / 5'-nucleotidase: BC359_12035.
  Thymidine => dTMP. ATP + Thymidine <=> ADP + dTMP (R01567, EC 2.7.1.21). Catalysed by thymidine kinase: BC359_01860.
  dTTP => dTMP. dTTP + H2O <=> dTMP + Diphosphate (R11323, EC 3.6.1.-). Catalysed by nucleoside triphosphate pyrophosphatase: BC359_04385.
  UTP => UMP. UTP + H2O <=> UMP + Diphosphate (R00662, EC 3.6.1.-). Catalysed by nucleoside triphosphate pyrophosphatase: BC359_04385.
  CTP => CMP. CTP + H2O <=> CMP + Diphosphate (R00515, EC 3.6.1.-). Catalysed by nucleoside triphosphate pyrophosphatase: BC359_04385.
  Cytosine => Uracil. Cytosine + H2O <=> Uracil + Ammonia (R00974, EC 3.5.4.1). Catalysed by cytosine/creatinine deaminase: BC359_15915.
  Cytidine => CMP. ATP + Cytidine <=> ADP + CMP (R00513, EC 2.7.1.48). Catalysed by uridine kinase: BC359_04705, BC359_20530.
  CMP => Cytidine. CMP + H2O <=> Cytidine + Orthophosphate (R00511, EC 3.1.3.5). Catalysed by 5'-nucleotidase: BC359_15035; 2',3'-cyclic-nucleotide 2'-phosphodiesterase / 3'-nucleotidase / 5'-nucleotidase: BC359_12035.
  Cytidine => CMP. UTP + Cytidine <=> UDP + CMP (R00516). Catalysed by uridine kinase: BC359_04705, BC359_20530.
  CMP <=> CDP. ATP + CMP <=> ADP + CDP (R00512, EC 2.7.4.25). Catalysed by CMP/dCMP kinase: BC359_06010.
  dCMP => dUMP. dCMP + H2O <=> dUMP + Ammonia (R01663, EC 3.5.4.12). Catalysed by dCMP deaminase: BC359_04820.
  dCMP => Deoxycytidine. dCMP + H2O <=> Deoxycytidine + Orthophosphate (R01664, EC 3.1.3.5). Catalysed by 5'-nucleotidase: BC359_15035; 2',3'-cyclic-nucleotide 2'-phosphodiesterase / 3'-nucleotidase / 5'-nucleotidase: BC359_12035.
  Deoxycytidine => dCMP. ATP + Deoxycytidine <=> ADP + dCMP (R01666, EC 2.7.1.74). Catalysed by deoxyadenosine/deoxycytidine kinase: BC359_00895.
  dCMP <=> dCDP. ATP + dCMP <=> ADP + dCDP (R01665, EC 2.7.4.25). Catalysed by CMP/dCMP kinase: BC359_06010.
  2'-Deoxy-5-hydroxymethylcytidine-5'-diphosphate => 2'-Deoxy-5-hydroxymethylcytidine-5'-triphosphate. 2'-Deoxy-5-hydroxymethylcytidine-5'-diphosphate + ATP <=> 2'-Deoxy-5-hydroxymethylcytidine-5'-triphosphate + ADP (R00139, EC 2.7.4.6). Catalysed by nucleoside-diphosphate kinase: BC359_06100.
  Deoxycytidine => Deoxyuridine. Deoxycytidine + H2O <=> Deoxyuridine + Ammonia (R02485, EC 3.5.4.5). Catalysed by cytidine deaminase: BC359_10105.
  Cytidine => CMP. GTP + Cytidine <=> GDP + CMP (R00517, EC 2.7.1.48). Catalysed by uridine kinase: BC359_04705, BC359_20530.
  Cytidine => CMP. dATP + Cytidine <=> dADP + CMP (R01548). Catalysed by uridine kinase: BC359_04705, BC359_20530.
  Cytidine => Uridine. Cytidine + H2O <=> Uridine + Ammonia (R01878, EC 3.5.4.5). Catalysed by cytidine deaminase: BC359_10105.
  Cytidine => CMP. dGTP + Cytidine <=> dGDP + CMP (R02091). Catalysed by uridine kinase: BC359_04705, BC359_20530.
  Cytidine => CMP. dCTP + Cytidine <=> dCDP + CMP (R02371). Catalysed by uridine kinase: BC359_04705, BC359_20530.
  Cytidine => CMP. dUTP + Cytidine <=> dUDP + CMP (R02372). Catalysed by uridine kinase: BC359_04705, BC359_20530.
  5-Methylcytosine => Thymine. 5-Methylcytosine + H2O <=> Thymine + Ammonia (R01411, EC 3.5.4.1). Catalysed by cytosine/creatinine deaminase: BC359_15915.
  2',3'-Cyclic UMP => 3'-UMP. 2',3'-Cyclic UMP + H2O <=> 3'-UMP (R03538, EC 3.1.4.16). Catalysed by 2',3'-cyclic-nucleotide 2'-phosphodiesterase / 3'-nucleotidase / 5'-nucleotidase: BC359_12035; 2',3'-cyclic-nucleotide 2'-phosphodiesterase: BC359_07195.
  3'-UMP => Uridine. 3'-UMP + H2O <=> Uridine + Orthophosphate (R01877, EC 3.1.3.6). Catalysed by 2',3'-cyclic-nucleotide 2'-phosphodiesterase / 3'-nucleotidase / 5'-nucleotidase: BC359_12035.
  2',3'-Cyclic CMP => 3'-CMP. 2',3'-Cyclic CMP + H2O <=> 3'-CMP (R03929, EC 3.1.4.16). Catalysed by 2',3'-cyclic-nucleotide 2'-phosphodiesterase / 3'-nucleotidase / 5'-nucleotidase: BC359_12035; 2',3'-cyclic-nucleotide 2'-phosphodiesterase: BC359_07195.
  3'-CMP => Cytidine. 3'-CMP + H2O <=> Cytidine + Orthophosphate (R02370, EC 3.1.3.6). Catalysed by 2',3'-cyclic-nucleotide 2'-phosphodiesterase / 3'-nucleotidase / 5'-nucleotidase: BC359_12035.

The pathway described above: Pyrimidine metabolism - Priestia flexa
KEGG pathway bfx00240
Class: Metabolism > Nucleotide metabolism

[Modules complete in this genome]
  Pyrimidine degradation, uracil => beta-alanine, thymine => 3-aminoisobutanoate (M00046)
  Pyrimidine ribonucleotide biosynthesis, UMP => UDP/UTP,CDP/CTP (M00052)
  Deoxyribonucleotide biosynthesis, ADP/GDP/CDP/UDP => dATP/dGTP/dCTP/dUTP (M00053)
